AMP biosynthesis via de novo pathway in Aquitalea aquatica

Class: Purine metabolism. Proteins placed by automatic annotation (unreviewed entries).

Sub-pathway: AMP from IMP
Step 1 of 2: adenylosuccinate synthase (EC 6.3.4.4). Genes: purA (H2Z84_04480, A0A838Y9D2)
  IMP + L-aspartate + GTP = N(6)-(1,2-dicarboxyethyl)-AMP + GDP + phosphate + 2 H(+) [RHEA:15753]
Step 2 of 2: adenylosuccinate lyase (EC 4.3.2.2). Genes: purB (H2Z84_00635, A0A838XUT0)
  N(6)-(1,2-dicarboxyethyl)-AMP = fumarate + AMP [RHEA:16853]
  (2S)-2-[5-amino-1-(5-phospho-beta-D-ribosyl)imidazole-4-carboxamido]succinate = 5-amino-1-(5-phospho-beta-D-ribosyl)imidazole-4-carboxamide + fumarate [RHEA:23920]
